# RNA biosynthesis > RNA polymerase III-dependent transcription > TFIIIc transcription factor complex > component TFC4/Tau131

Organism: Glycine max
Source: MapMan bin assignment (MapMan store resource 533)

Genes assigned to this bin (3):
- LOC100813793 (general transcription factor 3C polypeptide 3)
- glyma.07g124800
- LOC100804533 (general transcription factor 3C polypeptide 3)

Identifier: 15.4.4.4
Parent bin: RNA biosynthesis > RNA polymerase III-dependent transcription > TFIIIc transcription factor complex
